Organism: Selaginella moellendorffii
Source: MapMan bin assignment (PLAZA 5.0)

Genes assigned to this bin (2):
- SMO114G0149
- SMO146G0273

MapMan bin: Cellular respiration > pyruvate oxidation > mitochondrial pyruvate dehydrogenase complex > component E2
Identifier: 2.2.1.2
Parent bin: Cellular respiration > pyruvate oxidation > mitochondrial pyruvate dehydrogenase complex
